A KEGG organism pathway
Organism: Sphingomonas glaciei (Prokaryotes > Bacteria > Alphaproteobacteria > Sphingomonas)
Projected from a reference pathway through KEGG orthologs, so not all of it need apply to this organism.

Reaction sequence 1 (genes listed for only part of it)
(1) Malonyl-[acyl-carrier protein] => Malonyl-[acp] methyl ester. Reaction R09543. No gene is listed for this step.
(2) Malonyl-[acp] methyl ester => 3-Ketoglutaryl-[acp] methyl ester. Malonyl-[acp] methyl ester + Malonyl-[acyl-carrier protein] <=> 3-Ketoglutaryl-[acp] methyl ester + CO2 + Acyl-carrier protein (R10115, EC 2.3.1.179). Catalysed by 3-oxoacyl-[acyl-carrier-protein] synthase II: fabF (M1K48_05855).
(3) 3-Ketoglutaryl-[acp] methyl ester => 3-Hydroxyglutaryl-[acp] methyl ester. 3-Ketoglutaryl-[acp] methyl ester + NADPH + H+ <=> 3-Hydroxyglutaryl-[acp] methyl ester + NADP+ (R10116, EC 1.1.1.100). Catalysed by 3-oxoacyl-[acyl-carrier protein] reductase: fabG (M1K48_03840).
(4) 3-Hydroxyglutaryl-[acp] methyl ester => Enoylglutaryl-[acp] methyl ester. 3-Hydroxyglutaryl-[acp] methyl ester <=> Enoylglutaryl-[acp] methyl ester + H2O (R10117, EC 4.2.1.59). Catalysed by 3-hydroxyacyl-[acyl-carrier-protein] dehydratase: fabZ (M1K48_02885).
(5) Enoylglutaryl-[acp] methyl ester => Glutaryl-[acp] methyl ester. Enoylglutaryl-[acp] methyl ester + NADPH + H+ <=> Glutaryl-[acp] methyl ester + NADP+ (R10118, EC 1.3.1.10). Catalysed by enoyl-[acyl-carrier protein] reductase I: fabI (M1K48_12355).
(6) Glutaryl-[acp] methyl ester => 3-Ketopimeloyl-[acp] methyl ester. Glutaryl-[acp] methyl ester + Malonyl-[acyl-carrier protein] <=> 3-Ketopimeloyl-[acp] methyl ester + CO2 + Acyl-carrier protein (R10119, EC 2.3.1.179). Catalysed by 3-oxoacyl-[acyl-carrier-protein] synthase II: fabF.
(7) 3-Ketopimeloyl-[acp] methyl ester => 3-Hydroxypimeloyl-[acp] methyl ester. 3-Ketopimeloyl-[acp] methyl ester + NADPH + H+ <=> 3-Hydroxypimeloyl-[acp] methyl ester + NADP+ (R10120, EC 1.1.1.100). Catalysed by 3-oxoacyl-[acyl-carrier protein] reductase: fabG.
(8) 3-Hydroxypimeloyl-[acp] methyl ester => Enoylpimeloyl-[acp] methyl ester. 3-Hydroxypimeloyl-[acp] methyl ester <=> Enoylpimeloyl-[acp] methyl ester + H2O (R10121, EC 4.2.1.59). Catalysed by 3-hydroxyacyl-[acyl-carrier-protein] dehydratase: fabZ.
(9) Enoylpimeloyl-[acp] methyl ester => Pimeloyl-[acyl-carrier protein] methyl ester. Enoylpimeloyl-[acp] methyl ester + NADPH + H+ <=> Pimeloyl-[acyl-carrier protein] methyl ester + NADP+ (R10122, EC 1.3.1.10). Catalysed by enoyl-[acyl-carrier protein] reductase I: fabI.
(10) Pimeloyl-[acyl-carrier protein] methyl ester => Pimeloyl-[acyl-carrier protein]. Reaction R09725. No gene is listed for this step.

Further reactions
- Dethiobiotin => Biotin. Dethiobiotin + Sulfur donor + 2 S-Adenosyl-L-methionine + 2 e- + 2 H+ <=> Biotin + 2 L-Methionine + 2 5'-Deoxyadenosine (R01078, EC 2.8.1.6). Catalysed by biotin synthase: bioB (M1K48_06145).
- Biotin => Biotinyl-5'-AMP. ATP + Biotin <=> Diphosphate + Biotinyl-5'-AMP (R01074, EC 6.3.4.15). Catalysed by BirA family transcriptional regulator, biotin operon repressor / biotin---[acetyl-CoA-carboxylase] ligase: M1K48_05395.
- Biotinyl-5'-AMP => Holo-[carboxylase]. Biotinyl-5'-AMP + Apo-[carboxylase] <=> AMP + Holo-[carboxylase] (R05145, EC 6.3.4.15). Catalysed by BirA family transcriptional regulator, biotin operon repressor / biotin---[acetyl-CoA-carboxylase] ligase: M1K48_05395.

Other genes on the map
- M1K48_12500: aminotransferase class I/II-fold pyridoxal phosphate-dependent enzyme [K00654; EC 2.3.1.50]

Name of this pathway: Biotin metabolism - Sphingomonas glaciei
KEGG pathway sglc00780
Class: Metabolism > Metabolism of cofactors and vitamins
